Phenylalanine metabolism in Cricetulus griseus
Subsystem of Cricetulus griseus_GCF_000223135.1.seed (wupeng1998/PEAR), a genome-scale metabolic model of Cricetulus griseus. It holds 5 reactions and 18 genes.
The model file names no subsystems; reactions are grouped by the subsystem or pathway that their identifiers have in BiGG, VMH, KEGG or MetaCyc, so a group may be only a fragment of its pathway.

- NAD + CoA + Acetaldehyde ⇌ NADH + Acetyl-CoA + H+ in the cytosol. acetaldehyde:NAD+ oxidoreductase (CoA-acetylating) (EC 1.2.1.10), encoded by XP_035317635.1.
- L-Phenylalanine + H+ → CO2 + Phenethylamine in the cytosol. L-phenylalanine carboxy-lyase (phenylethylamine-forming) (EC 4.1.1.28, 4.1.1.53), encoded by XP_035312144.1.
- NAD + 4 H+ + (3S)-3-Hydroxyadipyl-CoA ⇌ NADH + 3-Oxoadipyl-CoA in the cytosol. (S)-3-hydroxyacyl-CoA:NAD+ oxidoreductase (EC 1.1.1.157, 1.1.1.35), encoded by XP_003504267.1.
- 2-Oxoglutarate + L-Phenylalanine ⇌ L-Glutamate + Phenylpyruvate in the cytosol. L-Phenylalanine:2-oxoglutarate aminotransferase (EC 2.6.1.1, 2.6.1.5, 2.6.1.57), encoded by XP_035293499.1 or XP_035293497.1 or XP_007648841.3 or XP_035293493.1 or XP_035293502.1 or XP_035293500.1 or XP_035293503.1 or XP_035293501.1 or XP_035293494.1 or XP_035293496.1 or XP_003497817.1 or XP_035293498.1 or XP_003515282.2 or XP_035293495.1.
- O2 + Phenylpyruvate → CO2 + 2-Hydroxyphenylacetate in the cytosol. Phenylpyruvate:oxygen oxidoreductase (hydroxylating,decarboxylating) (EC 1.13.11.27), encoded by XP_035302807.1.

Genes: XP_035317635.1, XP_035302807.1, XP_035312144.1, XP_003504267.1, XP_035293499.1, XP_035293497.1, XP_007648841.3, XP_035293493.1, XP_035293502.1, XP_035293500.1, XP_035293503.1, XP_035293501.1, XP_035293494.1, XP_035293496.1, XP_003497817.1, XP_035293498.1, XP_003515282.2, XP_035293495.1